Nitrotoluene degradation in Qaidamihabitans albus
Subsystem of 2795733.3 (emmamglass/ProbioticsAndWomensHealth), a genome-scale metabolic model of Qaidamihabitans albus. It holds 3 reactions and 2 genes.
The model file names no subsystems; reactions are grouped by the subsystem or pathway that their identifiers have in BiGG, VMH, KEGG or MetaCyc, so a group may be only a fragment of its pathway.
Identifiers like toy:FO059_15870 are KEGG genes, often of other species, which seem to stand in for this genome's matching genes.

1. rxn07804 (rxn07804_c), EC 1.-.-.-
   Trinitrotoluene + 2 NADPH + 2 H+ <-> 4-Hydroxylamino-2,6-dinitrotoluene + H2O + 2 NADP  (cytosol)
   Genes: toy:FO059_15870 or care:LT85_0244

2. rxn07807 (rxn07807_c), EC 1.-.-.-
   2 NADH + 2 H+ + Trinitrotoluene <-> H2O + 2 NAD + 4-Hydroxylamino-2,6-dinitrotoluene  (cytosol)
   Genes: toy:FO059_15870 or care:LT85_0244

3. rxn07832 (rxn07832_c), EC 1.-.-.-
   2 NADH + 2 H+ + Trinitrotoluene <-> 2-Hydroxylamino-4,6-dinitrotoluene + H2O + 2 NAD  (cytosol)
   Genes: toy:FO059_15870 or care:LT85_0244

Genes: toy:FO059_15870, care:LT85_0244